phaeogem Ectocarpus subulatus: photorespiration
Organism: Ectocarpus subulatus
7 reactions and 41 genes.

- D-glycerate + ATP -> 3-phospho-D-glycerate + ADP + H+ in the cytosol. ATP:(R)-glycerate 3-phosphotransferase, encoded by EsuBft215_9.
- NAD+ + D-glycerate <-> H+ + hydroxypyruvate + NADH in the cytosol. D-Glycerate:NADP+ 2-oxidoreductase, encoded by EsuBft115_5.
- L-serine + a tetrahydrofolate <-> glycine + a 5,10-methylenetetrahydrofolate + H2O in the cytosol. 5,10-Methylenetetrahydrofolate:glycine hydroxymethyltransferase, encoded by (EsuBft815_8) or (EsuBft3828_2) or (EsuBft113_16) or (EsuBft2687_4 and EsuBft1249_3 and EsuBft1000_2 and EsuBft3783_2 and EsuBft1198_8 and EsuBft287_3 and EsuBft3319_3) or (EsuBft1220_13 and EsuBft1394_8 and EsuBft144_14 and EsuBft218_18) or (EsuBft271_8) or (EsuBft815_8 and EsuBft3828_2) or (EsuBft543_4) or (EsuBft815_8 and EsuBft3828_2 and EsuBft271_8).
- glycine + a tetrahydrofolate + NAD+ <-> a 5,10-methylenetetrahydrofolate + ammonium + CO2 + NADH in the cytosol. glycine synthase, encoded by (EsuBft1221_3) or (EsuBft1221_2).
- glycine + 2-oxoglutarate <-> glyoxylate + L-glutamate in the cytosol. Glycine:2-oxoglutarate aminotransferase, encoded by (EsuBft40_10) or (EsuBft169_26).
- 2-phosphoglycolate + H2O -> glycolate + phosphate in the cytosol. 2-Phosphoglycolate phosphohydrolase, encoded by (EsuBft2017_5) or (EsuBft1715_3) or (EsuBft604_16 and EsuBft604_17 and EsuBft2492_2 and EsuBft291_3) or (EsuBft604_16 and EsuBft291_3) or (EsuBft291_3) or (EsuBft604_16).
- glycolate + dioxygen -> glyoxylate + hydrogen peroxide in the cytosol. (S)-2-Hydroxy-acid:oxygen 2-oxidoreductase, encoded by (EsuBft1765_7) or (EsuBft561_6 and EsuBft835_2) or (EsuBft561_6) or (EsuBft835_2) or (EsuBft1568_2) or (EsuBft260_8) or (EsuBft835_4) or (EsuBft835_3) or (EsuBft1765_8) or (EsuBft835_7) or (EsuBft561_8) or (EsuBft561_7) or (EsuBft835_6) or (EsuBft835_5).

Genes: EsuBft1221_3, EsuBft1221_2, EsuBft215_9, EsuBft115_5, EsuBft40_10, EsuBft169_26, EsuBft815_8, EsuBft3828_2, EsuBft113_16, EsuBft2687_4, EsuBft1249_3, EsuBft1000_2, EsuBft3783_2, EsuBft1198_8, EsuBft287_3, EsuBft3319_3, EsuBft1220_13, EsuBft1394_8, EsuBft144_14, EsuBft218_18, EsuBft271_8, EsuBft543_4, EsuBft2017_5, EsuBft1715_3, EsuBft604_16, EsuBft604_17, EsuBft2492_2, EsuBft291_3, EsuBft1765_7, EsuBft561_6, EsuBft835_2, EsuBft1568_2, EsuBft260_8, EsuBft835_4, EsuBft835_3, EsuBft1765_8, EsuBft835_7, EsuBft561_8, EsuBft561_7, EsuBft835_6, EsuBft835_5